Cell division > plastid division > thylakoid organisation > chaperone factor (SCO2/CYO1)
Chenopodium quinoa, MapMan bin assignment (MapMan store resource 546)

Identifier: 13.5.3.2
Parent bin: Cell division > plastid division > thylakoid organisation

Genes assigned to this bin (1):
- aur62016784-ra
